Riboflavin biosynthesis in Sphingobacterium athyrii

Class: Cofactor biosynthesis. Proteins placed by automatic annotation (unreviewed entries).

Sub-pathway: 2-hydroxy-3-oxobutyl phosphate from D-ribulose 5-phosphate
Step 1 of 1: 3,4-dihydroxy-2-butanone-4-phosphate synthase (EC 4.1.99.12). Genes: ribB (DCO56_05435, A0A363P0B4)
  D-ribulose 5-phosphate = (2S)-2-hydroxy-3-oxobutyl phosphate + formate + H(+) [RHEA:18457]
Step 1 of 1: 3,4-dihydroxy-2-butanone-4-phosphate synthase (EC 4.1.99.12); GTP cyclohydrolase II (EC 3.5.4.25). Genes: ribBA (DCO56_26535, A0A363NKZ0)
  D-ribulose 5-phosphate = (2S)-2-hydroxy-3-oxobutyl phosphate + formate + H(+) [RHEA:18457]
  GTP + 4 H2O = 2,5-diamino-6-hydroxy-4-(5-phosphoribosylamino)-pyrimidine + formate + 2 phosphate + 3 H(+) [RHEA:23704]

Sub-pathway: 5-amino-6-(D-ribitylamino)uracil from GTP
Step 2 of 4: diaminohydroxyphosphoribosylaminopyrimidine deaminase (EC 3.5.4.26); 5-amino-6-(5-phosphoribosylamino)uracil reductase (EC 1.1.1.193). Genes: ribD (DCO56_03180, A0A363NYU6)
  2,5-diamino-6-hydroxy-4-(5-phosphoribosylamino)-pyrimidine + H2O + H(+) = 5-amino-6-(5-phospho-D-ribosylamino)uracil + NH4(+) [RHEA:21868]
  5-amino-6-(5-phospho-D-ribitylamino)uracil + NADP(+) = 5-amino-6-(5-phospho-D-ribosylamino)uracil + NADPH + H(+) [RHEA:17845]

Sub-pathway: riboflavin from 2-hydroxy-3-oxobutyl phosphate and 5-amino-6-(D-ribitylamino)uracil
Step 1 of 2: 6,7-dimethyl-8-ribityllumazine synthase (EC 2.5.1.78). Genes: ribH (DCO56_24480, A0A363NMZ1)
  (2S)-2-hydroxy-3-oxobutyl phosphate + 5-amino-6-(D-ribitylamino)uracil = 6,7-dimethyl-8-(1-D-ribityl)lumazine + phosphate + 2 H2O + H(+) [RHEA:26152]
